One subsystem of EMBL GEMs Sphaerotilus natans subsp natans DSM 6575, a genome-scale metabolic model of Sphaerotilus natans subsp natans DSM 6575: 25 reactions and 7 genes.
The model file names no subsystems; reactions are grouped by the subsystem or pathway that their identifiers have in BiGG, VMH, KEGG or MetaCyc, so a group may be only a fragment of its pathway.

- 2-Dehydro-D-gluconate [extracellular space] <-> 2-Dehydro-D-gluconate [periplasm]. Ketogluconate transport via diffusion  extracellular to periplasm, no gene assigned.
- 3,4-Dihydroxybenzoate [extracellular space] <-> 3,4-Dihydroxybenzoate [periplasm]. 3,4DHBZt2, no gene assigned.
- 3,4-Dihydroxy-trans-cinnamate [extracellular space] <-> 3,4-Dihydroxy-trans-cinnamate [periplasm]. DHCINM transport via diffusion  extracellular to periplasm, no gene assigned.
- 3-Methylbutanoic acid [extracellular space] <-> 3-Methylbutanoic acid [periplasm]. 3-methylbutanoic acid transport via diffusion (extracellular to periplasm), encoded by WP_037483123.1.
- Arsenate [extracellular space] <-> Arsenate [periplasm]. Arsenate transporter (extracellular to periplasm), encoded by WP_037483123.1.
- Butanol [extracellular space] <-> Butanol [periplasm]. Butanol transport via diffusion (extracellular to periplasm), encoded by WP_037483123.1.
- Benzoate [extracellular space] <-> Benzoate [periplasm]. Benzoate transport via diffusion (extracellular to periplasm), encoded by WP_037483123.1.
- Catechol [extracellular space] <-> Catechol [periplasm]. Catechol transport via diffusion  extracellular to periplasm, no gene assigned.
- Choline sulfate [extracellular space] <-> Choline sulfate [periplasm]. CHOLS LPAREN ex RPAREN, encoded by WP_037479341.1.
- Chromate [extracellular space] <-> Chromate [periplasm]. Cromate transport via diffusion (extracellular to periplasm), encoded by WP_037483123.1.
- Ferrichrome [extracellular space] + H+ [periplasm] -> H+ [cytosol] + Ferrichrome [periplasm]. Ferrichrome transport via ton system (extracellular), no gene assigned.
- Fe-enterobactin [extracellular space] + H+ [periplasm] -> H+ [cytosol] + Fe-enterobactin [periplasm]. Fe-enterobactin transport via ton system (extracellular), no gene assigned.
- Ferulate [extracellular space] <-> Ferulate [periplasm]. Ferulate transport via diffusion  extracellular to periplasm, no gene assigned.
- Guanine [extracellular space] <-> Guanine [periplasm]. Guanine transport via diffusion (extracellular to periplasm), encoded by WP_037483123.1.
- 4-Hydroxyphenylacetate [extracellular space] <-> 4-Hydroxyphenylacetate [periplasm]. 4-hydroxyphenylacetate transport via diffusion (extracellular to periplasm), encoded by WP_037478171.1.
- Isobutyrate [extracellular space] <-> Isobutyrate [periplasm]. Isobutyrate transport via diffusion (extracellular to periplasm), encoded by WP_037483123.1.
- KDO(2)-lipid IV(A) [periplasm] -> KDO(2)-lipid IV(A) [extracellular space]. KDO(2)-lipid IV A transport via vector (periplasm to extracellular), no gene assigned.
- Oxalate [extracellular space] <-> Oxalate [periplasm]. Oxalate:Formate antiporter (extracellular to periplasm), encoded by WP_037483123.1.
- H+ [periplasm] + Salmochelin-S4-Fe-III [extracellular space] -> H+ [cytosol] + Salmochelin-S4-Fe-III [periplasm]. Salmochelin S4 Fe III transport via ton system extracellular, no gene assigned.
- Trans 4 Hydroxycinnamate [extracellular space] <-> Trans 4 Hydroxycinnamate [periplasm]. T4HCINNM transport via diffusion  extracellular to periplasm, no gene assigned.
- Toluene [extracellular space] <-> Toluene [periplasm]. Toluene  outer membrane porin transport, encoded by WP_037483123.1.
- Novobiocin [extracellular space] <-> Novobiocin [periplasm]. Novobiocin transport via diffusion (extracellular to periplasm), spontaneous (no gene).
- H+ [periplasm] + Novobiocin [periplasm] -> H+ [cytosol] + Novobiocin [extracellular space]. Novobiocin transport via TolC system, encoded by (WP_037485403.1 and WP_037486235.1 and WP_051631431.1) or (WP_037486226.1 and WP_037486235.1 and WP_051631431.1).
- Rifampin [extracellular space] <-> Rifampin [periplasm]. Rifampin transport via diffusion (extracellular to periplasm), spontaneous (no gene).
- H+ [periplasm] + Rifampin [periplasm] -> H+ [cytosol] + Rifampin [extracellular space]. Rifampin transport via TolC system, encoded by (WP_037485403.1 and WP_037486235.1 and WP_051631431.1) or (WP_037486226.1 and WP_037486235.1 and WP_051631431.1).

Subsystem: Transport, Outer Membrane